Molybdopterin biosynthesis in Helianthus annuus

Class: Cofactor biosynthesis. Proteins placed by automatic annotation (unreviewed entries).

Member: molybdopterin synthase (EC 2.8.1.12). Genes: HannXRQ_Chr10g0307811 (A0A251TNB3)
  2 [molybdopterin-synthase sulfur-carrier protein]-C-terminal-Gly-aminoethanethioate + cyclic pyranopterin phosphate + H2O = molybdopterin + 2 [molybdopterin-synthase sulfur-carrier protein]-C-terminal Gly-Gly + 2 H(+) [RHEA:26333]
Member: molybdopterin molybdotransferase (EC 2.10.1.1); molybdopterin adenylyltransferase (EC 2.7.7.75). Genes: HannXRQ_Chr07g0205981 (A0A251UE42), B73 (HannXRQ_Chr06g0180651, A0A251UK89)
  adenylyl-molybdopterin + molybdate = Mo-molybdopterin + AMP + H(+) [RHEA:35047]
  molybdopterin + ATP + H(+) = adenylyl-molybdopterin + diphosphate [RHEA:31331]
Member: molybdopterin-synthase adenylyltransferase (EC 2.7.7.80); molybdopterin synthase sulfurtransferase (EC 2.8.1.11). Genes: CNX5 (HannXRQ_Chr05g0159781, A0A251UU15)
  [molybdopterin-synthase sulfur-carrier protein]-C-terminal Gly-Gly + ATP + H(+) = [molybdopterin-synthase sulfur-carrier protein]-C-terminal Gly-Gly-AMP + diphosphate [RHEA:43616]
  [molybdopterin-synthase sulfur-carrier protein]-C-terminal Gly-Gly-AMP + S-sulfanyl-L-cysteinyl-[cysteine desulfurase] + AH2 = [molybdopterin-synthase sulfur-carrier protein]-C-terminal-Gly-aminoethanethioate + L-cysteinyl-[cysteine desulfurase] + A + AMP + 2 H(+) [RHEA:48612]
Member: cyclic pyranopterin monophosphate synthase (EC 4.6.1.17). Genes: CNX3 (HannXRQ_Chr06g0170731, A0A251UG88)
  (8S)-3',8-cyclo-7,8-dihydroguanosine 5'-triphosphate = cyclic pyranopterin phosphate + diphosphate [RHEA:49580]
Member: cyclic pyranopterin monophosphate synthase (EC 4.6.1.17); GTP 3',8-cyclase (EC 4.1.99.22). Genes: CNX2 (HannXRQ_Chr16g0520351, A0A251S170)
  (8S)-3',8-cyclo-7,8-dihydroguanosine 5'-triphosphate = cyclic pyranopterin phosphate + diphosphate [RHEA:49580]
  GTP + AH2 + S-adenosyl-L-methionine = (8S)-3',8-cyclo-7,8-dihydroguanosine 5'-triphosphate + 5'-deoxyadenosine + L-methionine + A + H(+) [RHEA:49576]
Other members. Genes: HannXRQ_Chr01g0026311 (A0A251VRT5)
